Pathway: SNARE interactions in vesicular transport - Plectropomus leopardus (leopard coralgrouper)
KEGG pathway plep04130
Organism: Plectropomus leopardus (leopard coralgrouper) (Eukaryotes > Animals > Fishes > other Teleostei)
The steps and any description are KEGG's general ones. This genome's genes are matched to them by orthology.
Class: Genetic Information Processing > Folding, sorting and degradation

[Interactions and regulation (reference wiring, genes placed by orthology)]
- vamp1b group (vamp1b, vamp2, vamp1a, vamp3) activates the complex of 121953222 [SNAP23] + stx1a group (stx1a, stx3a, stx2b, stx3b, stx4, 121956900 [STX1B_2_3], 121959832 [STX1B_2_3]).
- vamp4 activates the complex of 121953222 [SNAP23] + stx1a group.
- vamp4 activates the complex of stx16 + stx6 + vti1b/vti1a.
- ykt6 activates the complex of vti1b/vti1a + stx8 + stx7l.
- sec22bb/sec22ba activates the complex of bnip1a/bnip1b + use1 + stx18.

[Genes]
- stx1a (121943530): syntaxin 1A [K04560]
- stx3a (121941605): syntaxin 1B/2/3 [K08486]
- stx2b (121944106): syntaxin 1B/2/3 [K08486]
- stx3b (121947807): syntaxin 1B/2/3 [K08486]
- 121956900: syntaxin 1B/2/3 [K08486]
- 121959832: syntaxin 1B/2/3 [K08486]
- stx7l (121955385): syntaxin-7 [K08488]
- stx16 (121953435): syntaxin 16 [K08489]
- stx5a (121948103): syntaxin 5 [K08490]
- stx17 (121946286): syntaxin-17 [K08491]
- stx18 (121957516): syntaxin 18 [K08492]
- vti1b (121953460): vesicle transport through interaction with t-SNAREs 1 [K08493]
- vti1a (121958639): vesicle transport through interaction with t-SNAREs 1 [K08493]
- gosr1 (121943217): Golgi SNAP receptor complex member 1 [K08495]
- 121952264: Golgi SNAP receptor complex member 1 [K08495]
- gosr2 (121957265): Golgi SNAP receptor complex member 2 [K08496]
- bnip1a (121948270): protein transport protein SEC20 [K08497]
- bnip1b (121952751): protein transport protein SEC20 [K08497]
- stx6 (121938647): syntaxin 6 [K08498]
- stx8 (121942263): syntaxin 8 [K08501]
- use1 (121938694): unconventional SNARE in the endoplasmic reticulum protein 1 [K08507]
- 121953222: synaptosomal-associated protein 23 [K08508]
- snap29 (121944157): synaptosomal-associated protein 29 [K08509]
- vamp1b (121945306): vesicle-associated membrane protein 1 [K08510]
- vamp8 (121945038): vesicle-associated membrane protein 8 [K08512]
- si:ch73-234b20.5 (121959542): vesicle-associated membrane protein 8 isoform X1 [K08512]
- vamp4 (121941276): vesicle-associated membrane protein 4 [K08513]
- vamp5 (121944990): vesicle-associated membrane protein 5 [K08514]
- vamp7 (121948085): vesicle-associated membrane protein 7 [K08515]
- ykt6 (121944988): synaptobrevin homolog YKT6 [K08516]
- sec22bb (121941207): vesicle transport protein SEC22 [K08517]
- sec22ba (121951341): vesicle transport protein SEC22 [K08517]
- stx4 (121959296): syntaxin 4 [K13502]
- vamp2 (121953014): vesicle-associated membrane protein 2 [K13504]
- vamp1a (121958124): vesicle-associated membrane protein 2 [K13504]
- vamp1a (121965863): vesicle-associated membrane protein 2 [K13504]
- vamp3 (121953764): vesicle-associated membrane protein 3 [K13505]
